Organism: Paenirhodobacter hankyongi. Proteins placed by automatic annotation (unreviewed entries).

Sub-pathway: IMP from hypoxanthine
Step 1 of 1: hypoxanthine phosphoribosyltransferase (EC 2.4.2.8). Genes: hpt (DYS74_07630, A0A421BS44)
  GMP + diphosphate = guanine + 5-phospho-alpha-D-ribose 1-diphosphate [RHEA:25424]
  IMP + diphosphate = hypoxanthine + 5-phospho-alpha-D-ribose 1-diphosphate [RHEA:17973]

Pathway: IMP biosynthesis via salvage pathway (purine metabolism) in Paenirhodobacter hankyongi.
